Lysine biosynthesis - Winogradskyella sp. PG-2
KEGG pathway win00300
Organism: Winogradskyella sp. PG-2 (Prokaryotes > Bacteria > Bacteroidota > Winogradskyella)
Derived from the reference map by orthology, which does not show that the pathway is active here.
Class: Metabolism > Amino acid metabolism

Lysine biosynthesis, DAP aminotransferase pathway, aspartate => lysine (module M00527, complete in this genome):
1) L-Aspartate => 4-Phospho-L-aspartate. ATP + L-Aspartate <=> ADP + 4-Phospho-L-aspartate (R00480, EC 2.7.2.4). Catalysed by aspartate kinase: WPG_1099; bifunctional aspartokinase / homoserine dehydrogenase 1: WPG_3325.
2) 4-Phospho-L-aspartate => L-Aspartate 4-semialdehyde. L-Aspartate 4-semialdehyde + Orthophosphate + NADP+ <=> 4-Phospho-L-aspartate + NADPH + H+ (R02291, EC 1.2.1.11). Catalysed by aspartate-semialdehyde dehydrogenase: WPG_1242.
3) L-Aspartate 4-semialdehyde => (2S,4S)-4-Hydroxy-2,3,4,5-tetrahydrodipicolinate. L-Aspartate 4-semialdehyde + Pyruvate <=> (2S,4S)-4-Hydroxy-2,3,4,5-tetrahydrodipicolinate + H2O (R10147, EC 4.3.3.7). Catalysed by 4-hydroxy-tetrahydrodipicolinate synthase: WPG_3511.
4) (2S,4S)-4-Hydroxy-2,3,4,5-tetrahydrodipicolinate => 2,3,4,5-Tetrahydrodipicolinate. 2,3,4,5-Tetrahydrodipicolinate + NAD+ + H2O <=> (2S,4S)-4-Hydroxy-2,3,4,5-tetrahydrodipicolinate + NADH + H+ (R04198, EC 1.17.1.8). Catalysed by 4-hydroxy-tetrahydrodipicolinate reductase: WPG_0126. Alternatively: 2,3,4,5-Tetrahydrodipicolinate + NADP+ + H2O <=> (2S,4S)-4-Hydroxy-2,3,4,5-tetrahydrodipicolinate + NADPH + H+ (R04199, EC 1.17.1.8). Catalysed by 4-hydroxy-tetrahydrodipicolinate reductase: WPG_0126.
5) 2,3,4,5-Tetrahydrodipicolinate <=> LL-2,6-Diaminoheptanedioate. LL-2,6-Diaminoheptanedioate + 2-Oxoglutarate <=> 2,3,4,5-Tetrahydrodipicolinate + L-Glutamate + H2O (R07613, EC 2.6.1.83). Catalysed by LL-diaminopimelate aminotransferase: WPG_0724.
6) LL-2,6-Diaminoheptanedioate <=> meso-2,6-Diaminoheptanedioate (R02735, EC 5.1.1.7). Catalysed by diaminopimelate epimerase: WPG_0009.
7) meso-2,6-Diaminoheptanedioate => L-Lysine. meso-2,6-Diaminoheptanedioate <=> L-Lysine + CO2 (R00451, EC 4.1.1.20). Catalysed by diaminopimelate decarboxylase: WPG_0313.

Lysine biosynthesis, succinyl-DAP pathway, aspartate => lysine (module M00016, partly present):
1) L-Aspartate => 4-Phospho-L-aspartate. Reaction R00480 (WPG_1099, WPG_3325), as in step 1 of module M00527.
2) 4-Phospho-L-aspartate => L-Aspartate 4-semialdehyde. Reaction R02291 (WPG_1242), as in step 2 of module M00527.
3) L-Aspartate 4-semialdehyde => (2S,4S)-4-Hydroxy-2,3,4,5-tetrahydrodipicolinate. Reaction R10147 (WPG_3511), as in step 3 of module M00527.
4) (2S,4S)-4-Hydroxy-2,3,4,5-tetrahydrodipicolinate => 2,3,4,5-Tetrahydrodipicolinate. Reaction R04198 (WPG_0126), as in step 4 of module M00527. Alternatively: Reaction R04199 (WPG_0126), as in step 4 of module M00527.
5) 2,3,4,5-Tetrahydrodipicolinate => N-Succinyl-2-L-amino-6-oxoheptanedioate. Succinyl-CoA + 2,3,4,5-Tetrahydrodipicolinate + H2O <=> CoA + N-Succinyl-2-L-amino-6-oxoheptanedioate (R04365, EC 2.3.1.117). Catalysed by 2,3,4,5-tetrahydropyridine-2,6-dicarboxylate N-succinyltransferase: WPG_0282.
6) N-Succinyl-2-L-amino-6-oxoheptanedioate <=> N-Succinyl-LL-2,6-diaminoheptanedioate. N-Succinyl-LL-2,6-diaminoheptanedioate + 2-Oxoglutarate <=> N-Succinyl-2-L-amino-6-oxoheptanedioate + L-Glutamate (R04475, EC 2.6.1.17). Catalysed by acetylornithine/N-succinyldiaminopimelate aminotransferase: WPG_0271, WPG_1865.
7) N-Succinyl-LL-2,6-diaminoheptanedioate => LL-2,6-Diaminoheptanedioate. Reaction R02734. No gene is listed for this step.
8) LL-2,6-Diaminoheptanedioate <=> meso-2,6-Diaminoheptanedioate. Reaction R02735 (WPG_0009), as in step 6 of module M00527.
9) meso-2,6-Diaminoheptanedioate => L-Lysine. Reaction R00451 (WPG_0313), as in step 7 of module M00527.

Further reactions:
meso-2,6-Diaminoheptanedioate => UDP-N-acetylmuramoyl-L-alanyl-gamma-D-glutamyl-meso-2,6-diaminopimelate. ATP + UDP-N-acetylmuramoyl-L-alanyl-D-glutamate + meso-2,6-Diaminoheptanedioate <=> ADP + Orthophosphate + UDP-N-acetylmuramoyl-L-alanyl-gamma-D-glutamyl-meso-2,6-diaminopimelate (R02788, EC 6.3.2.13). Catalysed by UDP-N-acetylmuramoyl-L-alanyl-D-glutamate--2,6-diaminopimelate ligase: WPG_1932.
UDP-N-acetylmuramoyl-L-alanyl-gamma-D-glutamyl-meso-2,6-diaminopimelate => UDP-N-acetylmuramoyl-L-alanyl-D-glutamyl-6-carboxy-L-lysyl-D-alanyl-D-alanine. ATP + UDP-N-acetylmuramoyl-L-alanyl-gamma-D-glutamyl-meso-2,6-diaminopimelate + D-Alanyl-D-alanine <=> ADP + Orthophosphate + UDP-N-acetylmuramoyl-L-alanyl-D-glutamyl-6-carboxy-L-lysyl-D-alanyl-D-alanine (R04617, EC 6.3.2.10). Catalysed by UDP-N-acetylmuramoyl-tripeptide--D-alanyl-D-alanine ligase: WPG_0621.
L-Homoserine <=> L-Aspartate 4-semialdehyde. L-Homoserine + NAD+ <=> L-Aspartate 4-semialdehyde + NADH + H+ (R01773, EC 1.1.1.3). Catalysed by bifunctional aspartokinase / homoserine dehydrogenase 1: WPG_3325.
L-Homoserine <=> L-Aspartate 4-semialdehyde. L-Homoserine + NADP+ <=> L-Aspartate 4-semialdehyde + NADPH + H+ (R01775, EC 1.1.1.3). Catalysed by bifunctional aspartokinase / homoserine dehydrogenase 1: WPG_3325.

Compounds on the reference map, across all species:
Acetyl-CoA; 2-Oxoglutarate; L-Lysine; L-Aspartate; L-Homoserine; 2-Oxoadipate; L-Aspartate 4-semialdehyde; N6-(L-1,3-Dicarboxypropyl)-L-lysine; LL-2,6-Diaminoheptanedioate; meso-2,6-Diaminoheptanedioate; L-2-Aminoadipate; (R)-2-Hydroxybutane-1,2,4-tricarboxylate; 4-Phospho-L-aspartate; L-2-Amino-6-oxoheptanedioate; 2,3,4,5-Tetrahydrodipicolinate; (Z)-But-1-ene-1,2,4-tricarboxylate; L-2-Aminoadipate 6-semialdehyde; N6-Acetyl-LL-2,6-diaminoheptanedioate; N-Succinyl-LL-2,6-diaminoheptanedioate; N-Succinyl-2-L-amino-6-oxoheptanedioate; UDP-N-acetylmuramoyl-L-alanyl-gamma-D-glutamyl-meso-2,6-diaminopimelate; UDP-N-acetylmuramoyl-L-alanyl-D-glutamyl-6-carboxy-L-lysyl-D-alanyl-D-alanine; alpha-Aminoadipoyl-S-acyl enzyme; N-Acetyl-L-2-amino-6-oxopimelate; L-2-Aminoadipate adenylate; Homoisocitrate; L-Pyrrolysine; LysW-gamma-L-alpha-aminoadipate; LysW-gamma-L-alpha-aminoadipyl 6-phosphate; LysW-gamma-L-alpha-aminoadipate 6-semialdehyde; LysW-gamma-L-lysine; (2S,4S)-4-Hydroxy-2,3,4,5-tetrahydrodipicolinate; (2R,3R)-3-Methylornithine; (2R,3R)-3-Methylornithinyl-N6-lysine; (2R,3R)-3-Methylglutamyl-5-semialdehyde-N6-lysine

Modules complete in this genome:
Lysine biosynthesis, DAP aminotransferase pathway, aspartate => lysine (M00527)

Related pathways:
Glycolysis / Gluconeogenesis; Citrate cycle (TCA cycle); Alanine, aspartate and glutamate metabolism; Glycine, serine and threonine metabolism; Lysine degradation; Peptidoglycan biosynthesis; Pyruvate metabolism
